Organism: Aspergillus bombycis. Proteins placed by automatic annotation (unreviewed entries).

Other members. Genes: ABOM_006950 (A0A1F7ZYY7), ABOM_006951 (A0A1F7ZZE9)

Pathway: biotin biosynthesis (cofactor biosynthesis) in Aspergillus bombycis.
